7,8-dihydroneopterin triphosphate biosynthesis in Cellvibrio japonicus Ueda107

Class: Cofactor biosynthesis. Proteins placed by automatic annotation (unreviewed entries).

Sub-pathway: 7,8-dihydroneopterin triphosphate from GTP
Step 1 of 1: GTP cyclohydrolase I (EC 3.5.4.16). Genes: folE (CJA_1951, B3PHF6)
  GTP + H2O = 7,8-dihydroneopterin 3'-triphosphate + formate + H(+) [RHEA:17473]
